# Protein modification > acetylation > NatB N-terminal acetylase complex > catalytic component NAA20

Organism: Pisum sativum
Source: MapMan bin assignment (PLAZA 5.0)

Genes assigned to this bin (1):
- Psat3g003080

Identifier: 18.2.2.1
Parent bin: Protein modification > acetylation > NatB N-terminal acetylase complex
